Organism: Colwellia psychrerythraea 34H BAA-681, genome GCF_000012325.1 (Gammaproteobacteria); 11 of 12 orthologous groups of one pathway present.

- ModA, ABC-type molybdate transport system, periplasmic component (COG0725): CPS_RS20830 (WP_011045367.1, 280 aa)
- ModB, ABC-type molybdate transport system, permease component (COG4149): CPS_RS20835 (WP_011045368.1, 234 aa)
- ModC, ABC-type molybdate transport system, ATPase component (COG4148): CPS_RS20840 (WP_238383566.1, 380 aa)
- MoaA, GTP 3',8-cyclase MoaA (COG2896; EC 4.1.99.22): CPS_RS20800 (WP_011045361.1, 323 aa)
  GTP + AH2 + S-adenosyl-L-methionine = (8S)-3',8-cyclo-7,8-dihydroguanosine 5'-triphosphate + 5'-deoxyadenosine + L-methionine + A + H(+)
- MoaC, Molybdenum cofactor biosynthesis enzyme MoaC (COG0315; EC 4.6.1.17): CPS_RS20815 (WP_011045364.1, 175 aa)
  (8S)-3',8-cyclo-7,8-dihydroguanosine 5'-triphosphate = cyclic pyranopterin phosphate + diphosphate
- MoaE, Molybdopterin synthase catalytic subunit MoaE (COG0314; EC 2.8.1.12): CPS_RS20825 (WP_011045366.1, 156 aa)
  2 [molybdopterin-synthase sulfur-carrier protein]-C-terminal-Gly-aminoethanethioate + cyclic pyranopterin phosphate + H2O = molybdopterin + 2 [molybdopterin-synthase sulfur-carrier protein]-C-terminal Gly-Gly + 2 H(+)
- MoaD, Molybdopterin synthase sulfur carrier subunit MoaD (COG1977; EC 2.8.1.12): CPS_RS20820 (WP_011045365.1, 82 aa)
  2 [molybdopterin-synthase sulfur-carrier protein]-C-terminal-Gly-aminoethanethioate + cyclic pyranopterin phosphate + H2O = molybdopterin + 2 [molybdopterin-synthase sulfur-carrier protein]-C-terminal Gly-Gly + 2 H(+)
- MobA, Molybdopterin-guanine dinucleotide biosynthesis protein A (COG0746; EC 2.7.7.77): CPS_RS20805 (WP_011045362.1, 218 aa)
  Mo-molybdopterin + GTP + H(+) = Mo-molybdopterin guanine dinucleotide + diphosphate
- ThiF, Molybdopterin biosynthesis adenylyltransferase (COG0476; EC 2.7.7.80): CPS_RS20845 (WP_011045370.1, 249 aa)
  [molybdopterin-synthase sulfur-carrier protein]-C-terminal Gly-Gly + ATP + H(+) = [molybdopterin-synthase sulfur-carrier protein]-C-terminal Gly-Gly-AMP + diphosphate
- MoeA, Molybdopterin Mo-transferase (COG0303; EC 2.10.1.1): CPS_RS20795 (WP_011045360.1, 410 aa)
  adenylyl-molybdopterin + molybdate = Mo-molybdopterin + AMP + H(+)
- MoaB, Molybdopterin adenylyltransferase MoaB/MogA (COG0521; EC 2.7.7.75): CPS_RS20810 (WP_011045363.1, 180 aa)
  molybdopterin + ATP + H(+) = adenylyl-molybdopterin + diphosphate
Not found in this genome: MobB (COG1763)

Pathway or system: Molybdopterin biosynthesis.
